# Arginine biosynthesis - Nocardia farcinica IFM 10152
KEGG pathway nfa00220
Organism: Nocardia farcinica IFM 10152 (Prokaryotes > Bacteria > Actinomycetota > Nocardia)
The steps and any description are KEGG's general ones. This genome's genes are matched to them by orthology.
Class: Metabolism > Amino acid metabolism

Ornithine biosynthesis, glutamate => ornithine (module M00028, complete in this genome)
1) L-Glutamate => N-Acetyl-L-glutamate. Acetyl-CoA + L-Glutamate <=> CoA + N-Acetyl-L-glutamate (R00259, EC 2.3.1.1). Catalysed by amino-acid N-acetyltransferase: NFA_38590; glutamate N-acetyltransferase / amino-acid N-acetyltransferase: argJ (NFA_19370); N-acetylglutamate synthase: NFA_53020.
2) N-Acetyl-L-glutamate => N-Acetyl-L-glutamate 5-phosphate. ATP + N-Acetyl-L-glutamate <=> ADP + N-Acetyl-L-glutamate 5-phosphate (R02649, EC 2.7.2.8). Catalysed by acetylglutamate kinase: argB (NFA_19380).
3) N-Acetyl-L-glutamate 5-phosphate => N-Acetyl-L-glutamate 5-semialdehyde. N-Acetyl-L-glutamate 5-semialdehyde + Orthophosphate + NADP+ <=> N-Acetyl-L-glutamate 5-phosphate + NADPH + H+ (R03443, EC 1.2.1.38). Catalysed by N-acetyl-gamma-glutamyl-phosphate reductase: argC (NFA_19360).
4) N-Acetyl-L-glutamate 5-semialdehyde => N-Acetylornithine. N-Acetylornithine + 2-Oxoglutarate <=> N-Acetyl-L-glutamate 5-semialdehyde + L-Glutamate (R02283, EC 2.6.1.11). Catalysed by acetylornithine/N-succinyldiaminopimelate aminotransferase: argD (NFA_19390).
5) N-Acetylornithine <=> L-Ornithine. N-Acetylornithine + L-Glutamate <=> L-Ornithine + N-Acetyl-L-glutamate (R02282, EC 2.3.1.35). Catalysed by glutamate N-acetyltransferase / amino-acid N-acetyltransferase: argJ.

Arginine biosynthesis, ornithine => arginine (module M00844, complete in this genome)
1) Carbamoyl phosphate + L-Ornithine => L-Citrulline. Carbamoyl phosphate + L-Ornithine <=> Orthophosphate + L-Citrulline (R01398, EC 2.1.3.3). Catalysed by ornithine carbamoyltransferase: argF (NFA_19400).
2) L-Citrulline + L-Aspartate => N-(L-Arginino)succinate. ATP + L-Citrulline + L-Aspartate <=> AMP + Diphosphate + N-(L-Arginino)succinate (R01954, EC 6.3.4.5). Catalysed by argininosuccinate synthase: argG (NFA_19620).
3) N-(L-Arginino)succinate => L-Arginine + Fumarate. N-(L-Arginino)succinate <=> Fumarate + L-Arginine (R01086, EC 4.3.2.1). Catalysed by argininosuccinate lyase: argH (NFA_19630).

Ornithine-ammonia cycle (module M00978, partly present)
1) Ammonia => L-Glutamine. ATP + L-Glutamate + Ammonia <=> ADP + Orthophosphate + L-Glutamine (R00253, EC 6.3.1.2). Catalysed by glutamine synthetase: glnA (NFA_16600), glnA2 (NFA_16670), glnA3 (NFA_21040).
2) L-Glutamine => Carbamoyl phosphate. 2 ATP + L-Glutamine + HCO3- + H2O <=> 2 ADP + Orthophosphate + L-Glutamate + Carbamoyl phosphate (R00575, EC 6.3.5.5). Catalysed by carbamoyl-phosphate synthase large subunit: carB (NFA_36190); carbamoyl-phosphate synthase small subunit: carA (NFA_36200).
3) Carbamoyl phosphate => L-Citrulline. Reaction R01398 (argF), as in step 1 of module M00844.
4) L-Citrulline => N-(L-Arginino)succinate. Reaction R01954 (argG), as in step 2 of module M00844.
5) N-(L-Arginino)succinate => L-Arginine. Reaction R01086 (argH), as in step 3 of module M00844.
6) L-Arginine => CO2 + Ammonia. Reaction R13308. No gene is listed for this step.

Further reactions
- L-Glutamate <=> Ammonia. L-Glutamate + NAD+ + H2O <=> 2-Oxoglutarate + Ammonia + NADH + H+ (R00243, EC 1.4.1.2). Catalysed by glutamate dehydrogenase: NFA_12260, NFA_13060.
- L-Glutamate <=> Ammonia. L-Glutamate + NADP+ + H2O <=> 2-Oxoglutarate + Ammonia + NADPH + H+ (R00248, EC 1.4.1.4). Catalysed by glutamate dehydrogenase (NADP+): NFA_45920.
- L-Arginine <=> L-Citrulline. L-Arginine + H2O <=> L-Citrulline + Ammonia (R00552, EC 3.5.3.6). Catalysed by arginine deiminase: NFA_32780, NFA_49090.
- L-Glutamine => Ammonia. L-Glutamine + H2O <=> L-Glutamate + Ammonia (R00256, EC 3.5.1.2, 6.3.5.5). Catalysed by carbamoyl-phosphate synthase large subunit: carB; carbamoyl-phosphate synthase small subunit: carA; phosphoribosylformylglycinamidine synthase subunit PurQ / glutaminase: purQ (NFA_5680).
- Urea <=> Urea-1-carboxylate. ATP + Urea + HCO3- <=> ADP + Orthophosphate + Urea-1-carboxylate (R00774, EC 6.3.4.6). Catalysed by urea/guanidine carboxylase: NFA_22190.
- Urea-1-carboxylate => CO2. Urea-1-carboxylate + H2O <=> 2 CO2 + 2 Ammonia (R00005, EC 3.5.1.54). Catalysed by allophanate hydrolase: NFA_22180.
- Urea => Ammonia + HCO3-. Urea + 2 H2O <=> HCO3- + 2 Ammonia (R13420, EC 3.5.1.5). Catalysed by urease subunit alpha: ureC (NFA_25260); urease subunit beta: ureB (NFA_25250); urease subunit gamma: ureA (NFA_25240).
- 2-Oxoglutarate => L-Glutamate. L-Alanine + 2-Oxoglutarate <=> Pyruvate + L-Glutamate (R00258, EC 2.6.1.2). Catalysed by alanine-synthesizing transaminase: NFA_54270.

Modules complete in this genome
- Ornithine biosynthesis, glutamate => ornithine (M00028)
- Arginine biosynthesis, ornithine => arginine (M00844)
